A KEGG organism pathway
Organism: Neotabrizicola shimadae (Prokaryotes > Bacteria > Alphaproteobacteria > Neotabrizicola)
Genes are placed on KEGG's reference pathway by orthology. The organism may not use every step.

Reactions
- L-Tyrosine => L-Tyrosyl-tRNA(Tyr). ATP + L-Tyrosine + tRNA(Tyr) <=> AMP + Diphosphate + L-Tyrosyl-tRNA(Tyr) (R02918, EC 6.1.1.1). Catalysed by tyrosyl-tRNA synthetase: JO391_05250.
- L-Alanine => L-Alanyl-tRNA. ATP + L-Alanine + tRNA(Ala) <=> AMP + Diphosphate + L-Alanyl-tRNA (R03038, EC 6.1.1.7). Catalysed by alanyl-tRNA synthetase: alaS (JO391_05585).
- L-Arginine => L-Arginyl-tRNA(Arg). ATP + L-Arginine + tRNA(Arg) <=> AMP + Diphosphate + L-Arginyl-tRNA(Arg) (R03646, EC 6.1.1.19). Catalysed by arginyl-tRNA synthetase: JO391_12845.
- L-Asparaginyl-tRNA(Asn) => L-Aspartyl-tRNA(Asn). L-Asparaginyl-tRNA(Asn) + L-Glutamate + Orthophosphate + ADP <=> L-Aspartyl-tRNA(Asn) + L-Glutamine + ATP + H2O (R04212, EC 6.3.5.6). Catalysed by aspartyl-tRNA(Asn)/glutamyl-tRNA(Gln) amidotransferase subunit A: JO391_12975, gatA (JO391_09510); aspartyl-tRNA(Asn)/glutamyl-tRNA(Gln) amidotransferase subunit B: gatB (JO391_09850); aspartyl-tRNA(Asn)/glutamyl-tRNA(Gln) amidotransferase subunit C: gatC (JO391_09515).
- L-Cysteine => L-Cysteinyl-tRNA(Cys). ATP + L-Cysteine + tRNA(Cys) <=> AMP + Diphosphate + L-Cysteinyl-tRNA(Cys) (R03650, EC 6.1.1.16). Catalysed by cysteinyl-tRNA synthetase: JO391_02495.
- Glutaminyl-tRNA => L-Glutamyl-tRNA(Gln). Glutaminyl-tRNA + L-Glutamate + Orthophosphate + ADP <=> L-Glutamyl-tRNA(Gln) + L-Glutamine + ATP + H2O (R03905, EC 6.3.5.7). Catalysed by aspartyl-tRNA(Asn)/glutamyl-tRNA(Gln) amidotransferase subunit A: JO391_12975, gatA; aspartyl-tRNA(Asn)/glutamyl-tRNA(Gln) amidotransferase subunit B: gatB; aspartyl-tRNA(Asn)/glutamyl-tRNA(Gln) amidotransferase subunit C: gatC.
- Glycine => Glycyl-tRNA(Gly). ATP + Glycine + tRNA(Gly) <=> AMP + Diphosphate + Glycyl-tRNA(Gly) (R03654, EC 6.1.1.14). Catalysed by glycyl-tRNA synthetase alpha chain: JO391_11395; glycyl-tRNA synthetase beta chain: JO391_11375.
- L-Histidine => L-Histidyl-tRNA(His). ATP + L-Histidine + tRNA(His) <=> AMP + Diphosphate + L-Histidyl-tRNA(His) (R03655, EC 6.1.1.21). Catalysed by histidyl-tRNA synthetase: JO391_02775.
- L-Isoleucine => L-Isoleucyl-tRNA(Ile). ATP + L-Isoleucine + tRNA(Ile) <=> AMP + Diphosphate + L-Isoleucyl-tRNA(Ile) (R03656, EC 6.1.1.5). Catalysed by isoleucyl-tRNA synthetase: JO391_03365.
- L-Leucine => L-Leucyl-tRNA. ATP + L-Leucine + tRNA(Leu) <=> AMP + Diphosphate + L-Leucyl-tRNA (R03657, EC 6.1.1.4). Catalysed by leucyl-tRNA synthetase: JO391_16170.
- L-Lysine => L-Lysyl-tRNA. ATP + L-Lysine + tRNA(Lys) <=> AMP + Diphosphate + L-Lysyl-tRNA (R03658, EC 6.1.1.6). Catalysed by lysyl-tRNA synthetase, class I: JO391_19295.
- L-Methionine => L-Methionyl-tRNA. ATP + L-Methionine + tRNA(Met) <=> AMP + Diphosphate + L-Methionyl-tRNA (R03659, EC 6.1.1.10). Catalysed by methionyl-tRNA synthetase: JO391_12175.
- L-Methionyl-tRNA + 10-Formyltetrahydrofolate <=> Tetrahydrofolate + N-Formylmethionyl-tRNA (R03940, EC 2.1.2.9). Catalysed by methionyl-tRNA formyltransferase: JO391_18765.
- L-Phenylalanine => L-Phenylalanyl-tRNA(Phe). ATP + L-Phenylalanine + tRNA(Phe) <=> AMP + Diphosphate + L-Phenylalanyl-tRNA(Phe) (R03660, EC 6.1.1.20). Catalysed by phenylalanyl-tRNA synthetase alpha chain: pheS (JO391_11170); phenylalanyl-tRNA synthetase beta chain: JO391_11175.
- L-Proline => L-Prolyl-tRNA(Pro). ATP + L-Proline + tRNA(Pro) <=> AMP + Diphosphate + L-Prolyl-tRNA(Pro) (R03661, EC 6.1.1.15). Catalysed by prolyl-tRNA synthetase: JO391_08300.
- L-Serine => L-Seryl-tRNA(Ser). ATP + L-Serine + tRNA(Ser) <=> AMP + Diphosphate + L-Seryl-tRNA(Ser) (R03662, EC 6.1.1.11). Catalysed by seryl-tRNA synthetase: serS (JO391_05200).
- L-Threonine => L-Threonyl-tRNA(Thr). ATP + L-Threonine + tRNA(Thr) <=> AMP + Diphosphate + L-Threonyl-tRNA(Thr) (R03663, EC 6.1.1.3). Catalysed by threonyl-tRNA synthetase: thrS (JO391_12005).
- L-Tryptophan => L-Tryptophanyl-tRNA(Trp). ATP + L-Tryptophan + tRNA(Trp) <=> AMP + Diphosphate + L-Tryptophanyl-tRNA(Trp) (R03664, EC 6.1.1.2). Catalysed by tryptophanyl-tRNA synthetase: trpS (JO391_03210).
- L-Valine => L-Valyl-tRNA(Val). ATP + L-Valine + tRNA(Val) <=> AMP + Diphosphate + L-Valyl-tRNA(Val) (R03665, EC 6.1.1.9). Catalysed by valyl-tRNA synthetase: JO391_11495.
- L-Aspartate => L-Aspartyl-tRNA(Asp). tRNA(Asp) + L-Aspartate + ATP <=> L-Aspartyl-tRNA(Asp) + Diphosphate + AMP (R05577, EC 6.1.1.12). Catalysed by aspartyl-tRNA synthetase: aspS (JO391_10235).
- L-Glutamate => L-Glutamyl-tRNA(Glu). tRNA(Glu) + L-Glutamate + ATP <=> L-Glutamyl-tRNA(Glu) + Diphosphate + AMP (R05578, EC 6.1.1.17). Catalysed by glutamyl-tRNA synthetase: JO391_01490, JO391_11450.
- L-Serine => L-Seryl-tRNA(Sec). ATP + L-Serine + tRNA(Sec) <=> AMP + Diphosphate + L-Seryl-tRNA(Sec) (R08218, EC 6.1.1.11). Catalysed by seryl-tRNA synthetase: serS.

Other genes on the map
- JO391_09630: tRNA-Ala [K14218]
- JO391_14220: tRNA-Ala [K14218]
- JO391_17655: tRNA-Ala [K14218]
- JO391_12305: tRNA-Ala [K14218]
- JO391_14075: tRNA-Arg [K14219]
- JO391_09785: tRNA-Arg [K14219]
- JO391_04700: tRNA-Arg [K14219]
- JO391_06070: tRNA-Asn [K14220]
- JO391_03755: tRNA-Asp [K14221]
- JO391_03760: tRNA-Asp [K14221]
- JO391_11785: tRNA-Cys [K14222]
- JO391_04040: tRNA-Gln [K14223]
- JO391_02935: tRNA-Glu [K14224]
- JO391_11810: tRNA-Glu [K14224]
- JO391_13135: tRNA-Gly [K14225]
- JO391_07410: tRNA-Gly [K14225]
- JO391_02290: tRNA-Gly [K14225]
- JO391_02295: tRNA-Gly [K14225]
- JO391_03825: tRNA-His [K14226]
- JO391_14225: tRNA-Ile [K14227]
- JO391_17650: tRNA-Ile [K14227]
- JO391_11530: tRNA-Leu [K14228]
- JO391_19515: tRNA-Leu [K14228]
- JO391_04900: tRNA-Leu [K14228]
- JO391_14160: tRNA-Lys [K14229]
- JO391_14165: tRNA-Lys [K14229]
- JO391_14205: tRNA-Met [K14230]
- JO391_17670: tRNA-Met [K14230]
- JO391_17565: tRNA-Ile [K14230]
- JO391_10705: tRNA-Met [K14230]
- JO391_00635: tRNA-Phe [K14231]
- JO391_19790: tRNA-Pro [K14232]
- JO391_07920: tRNA-Pro [K14232]
- JO391_02420: tRNA-Pro [K14232]
- JO391_06055: tRNA-Ser [K14233]
- JO391_13795: tRNA-Ser [K14233]
- JO391_19575: tRNA-Thr [K14234]
- JO391_00465: tRNA-Thr [K14234]
- JO391_00585: tRNA-Trp [K14235]
- JO391_05330: tRNA-Val [K14237]
- JO391_14265: tRNA-Val [K14237]
- JO391_05320: tRNA-Val [K14237]

Name of this pathway: Aminoacyl-tRNA biosynthesis - Neotabrizicola shimadae
KEGG pathway nsm00970
Class: Genetic Information Processing > Translation
